Glyoxylate cycle in Thermohalobaculum xanthum

Class: Carbohydrate metabolism. Proteins placed by automatic annotation (unreviewed entries).

Sub-pathway: (S)-malate from isocitrate
Step 2 of 2: malate synthase (EC 2.3.3.9). Genes: glcB (H0I76_00395, A0A8J7M3X0)
  glyoxylate + acetyl-CoA + H2O = (S)-malate + CoA + H(+) [RHEA:18181]
